# Acinetobacter sp. G18

Carbohydrate-active enzymes of this genome, by CAZy family (locus or protein name [GenBank protein]).
Taxonomy ID: 2952152
Lineage: cellular organisms; Bacteria; Pseudomonadati; Pseudomonadota; Gammaproteobacteria; Moraxellales; Moraxellaceae; Acinetobacter; unclassified Acinetobacter
Glycoside Hydrolases (GH) in 13 proteins; GlycosylTransferases (GT) in 22 proteins; Carbohydrate Esterases (CE) in 4 proteins; Carbohydrate-Binding Modules (CBM) in 5 proteins

GH3 (1): NE363_15805 (NagZ) [YAF64809.1]
GH23 (4): NE363_04210 [YAF66039.1]; NE363_04195 [YAF66036.1]; NE363_17385 [YAF65097.1]; NE363_02385 [YAF65717.1]
GH23+CBM50+CBM50+CBM50+CBM50+CBM50+CBM50+CBM50+CBM50 (1): NE363_13185 [YAF64326.1]
GH25 (1): NE363_17305 [YAF65084.1]
GH103 (2): NE363_05715 (MltB) [YAF66319.1]; NE363_18340 [YAF65266.1]
GH108 (3): NE363_07160 [YAF66591.1]; NE363_09390 [YAF63626.1]; NE363_12180 [YAF64140.1]
GT2 (6): NE363_05020 [YAF66190.1]; NE363_02830 [YAF65793.1]; NE363_06205 [YAF66408.1]; NE363_13805 (PgaC) [YAF64445.1]; NE363_04480 [YAF66087.1]; NE363_06700 (PgaC) [YAF66501.1]
GT4 (6): NE363_18045 [YAF65214.1]; NE363_18000 [YAF65205.1]; NE363_18040 (fragment) [YAF65213.1]; NE363_16115 [YAF64868.1]; NE363_02835 [YAF65794.1]; NE363_15795 [YAF67106.1]
GT19 (1): NE363_09915 (LpxB) [YAF63716.1]
GT20 (1): NE363_14505 [YAF64576.1]
GT25 (1): NE363_02845 [YAF65796.1]
GT28 (1): NE363_00770 (MurG) [YAF65426.1]
GT30 (1): NE363_00885 [YAF65448.1]
GT51 (3): NE363_01505 (PonA) [YAF65560.1]; NE363_05890 (MrcB) [YAF66350.1]; NE363_13560 (MtgA) [YAF64398.1]
GT119 (2): NE363_05720 (RodA) [YAF66320.1]; NE363_17070 (FtsW) [YAF65037.1]
CE4 (2): NE363_06695 (PgaB) [YAF66500.1]; NE363_00690 (PuuE) [YAF65410.1]
CE4+GH153 (1): NE363_13810 (PgaB) [YAF64446.1]
CE11 (1): NE363_00800 (LpxC) [YAF65432.1]
CBM50 (4): NE363_05295 [YAF66244.1]; NE363_14420 (LysM) [YAF64559.1]; NE363_17455 [YAF65105.1]; NE363_00600 [YAF65393.1]